N(7)-methylguanine-tRNA biosynthesis in Candidatus Jidaibacter acanthamoebae

Class: tRNA modification. Proteins placed by automatic annotation (unreviewed entries).

Member: tRNA (guanine(46)-N(7))-methyltransferase (EC 2.1.1.33). Genes: trmB_2 (NF27_JF00030, A0A0C1QVU4)
  guanosine(46) in tRNA + S-adenosyl-L-methionine = N(7)-methylguanosine(46) in tRNA + S-adenosyl-L-homocysteine [RHEA:42708]
